Organism: Ictidomys tridecemlineatus
Source: Rat Genome Database Pathway Ontology annotations
Evidence codes: ISO sequence orthology

Genes annotated directly (5):
- Arg2 (arginase 2): ISO PMID:19764983
- Asl (argininosuccinate lyase): ISO from SMPDB; ISO PMID:4062872
- Ass1 (argininosuccinate synthase 1): ISO from SMPDB; ISO PMID:4062872
- Cps1 (carbamoyl-phosphate synthase 1): ISO from SMPDB; ISO PMID:3680220
- Otc (ornithine transcarbamylase): ISO from SMPDB; ISO PMID:3680220

Genes annotated directly: ISO from SMPDB (8):
Gls2, Gpt, Slc1a4, Slc25a15, Slc25a12, Got2, Glud1, Slc1a5

Pathway: urea cycle pathway
The series of metabolic reactions, occurring in the liver, by which the ammonia derived from the breakdown of amino acids combines with carbon dioxide to form urea.
Identifier: PW:0000076
Parent terms: is a amino acid metabolic pathway
